Organism: Solanum tuberosum
Source: MapMan bin assignment (Mercator4 v7, UniTato) (part 1 of 25)

Annotated (37443):
ERF1, LOC102578161, LOC102578305, LOC102578366, LOC102578478, LOC102578823, LOC102578926, LOC102578929, LOC102579156, LOC102579558, LOC102579843, LOC102579859, LOC102580294, LOC102580391, LOC102580500, LOC102580603, LOC102580828, LOC102580932, LOC102581496, LOC102581818, LOC102581858, LOC102582024, LOC102582194, LOC102582801, LOC102582858,
LOC102583034, LOC102583190, LOC102583454, LOC102583656, LOC102583724, LOC102584353, LOC102584641, LOC102584777, LOC102584830, LOC102584894, LOC102585068, LOC102585182, LOC102585263, LOC102585368, LOC102585376, LOC102585518, LOC102585573, LOC102585729, LOC102585730, LOC102585854, LOC102585877, LOC102585902, LOC102585989, LOC102586044, LOC102586082,
LOC102586408, LOC102586547, LOC102586569, LOC102586681, LOC102586733, LOC102586739, LOC102587038, LOC102587069, LOC102587143, LOC102587363, LOC102587365, LOC102587396, LOC102587509, LOC102587521, LOC102587603, LOC102587611, LOC102587947, LOC102587989, LOC102588007, LOC102588778, LOC102588863, LOC102589182, LOC102589460, LOC102589677, LOC102589736,
LOC102589763, LOC102589800, LOC102589827, LOC102589977, LOC102590067, LOC102590120, LOC102590162, LOC102590507, LOC102590823, LOC102590858, LOC102590861, LOC102591088, LOC102591160, LOC102591162, LOC102591257, LOC102591503, LOC102591682, LOC102591733, LOC102591975, LOC102592340, LOC102592378, LOC102592405, LOC102592827, LOC102593021, LOC102593127,
LOC102593260, LOC102593357, LOC102593626, LOC102593633, LOC102593718, LOC102593936, LOC102594038, LOC102594052, LOC102594220, LOC102594252, LOC102594397, LOC102595119, LOC102595216, LOC102595239, LOC102595380, LOC102595460, LOC102595655, LOC102595720, LOC102595765, LOC102595780, LOC102595786, LOC102596128, LOC102596135, LOC102596342, LOC102596479,
LOC102596499, LOC102596509, LOC102596538, LOC102596722, LOC102597108, LOC102597749, LOC102597955, LOC102598112, LOC102599090, LOC102599202, LOC102599278, LOC102599303, LOC102599395, LOC102599506, LOC102599939, LOC102600016, LOC102600019, LOC102600183, LOC102600242, LOC102600284, LOC102600405, LOC102600489, LOC102600726, LOC102600727, LOC102600747,
LOC102600774, LOC102600864, LOC102601200, LOC102601307, LOC102601376, LOC102601395, LOC102601406, LOC102601462, LOC102601800, LOC102602050, LOC102602277, LOC102602548, LOC102602561, LOC102602565, LOC102602710, LOC102602795, LOC102603066, LOC102603206, LOC102603330, LOC102603623, LOC102603667, LOC102604002, LOC102604181, LOC102604338, LOC102604434,
LOC102604460, LOC102604812, LOC102604970, LOC102605115, LOC102605342, LOC102605400, LOC102605731, LOC102605756, LOC102605937, LOC102606152, LOC107057827, LOC107057919, LOC107057963, LOC107058008, LOC107058042, LOC107058133, LOC107058392, LOC107058620, LOC107058647, LOC107058768, LOC107058772, LOC107058807, LOC107058819, LOC107058841, LOC107059065,
LOC107059066, LOC107059161, LOC107059204, LOC107059315, LOC107059317, LOC107059382, LOC107059537, LOC107059568, LOC107059601, LOC107059674, LOC107059771, LOC107059802, LOC107059810, LOC107059954, LOC107060171, LOC107060388, LOC107060466, LOC107060506, LOC107060601, LOC107060612, LOC107060617, LOC107060619, LOC107060649, LOC107060650, LOC107060831,
LOC107060916, LOC107060941, LOC107060975, LOC107060981, LOC107060990, LOC107061060, LOC107061066, LOC107061203, LOC107061375, LOC107061521, LOC107061570, LOC107061619, LOC107061691, LOC107061718, LOC107061834, LOC107061903, LOC107062070, LOC107062426, LOC107062632, LOC107062668, LOC107062809, LOC107062943, LOC107063016, LOC107063083, LOC107063269,
LOC107063384, LOC107063409, MED20, orf109, orf140, orfB, PGSC0003DMG400000082, PGSC0003DMG400000150, PGSC0003DMG400000160, PGSC0003DMG400000202, PGSC0003DMG400000252, PGSC0003DMG400000254, PGSC0003DMG400000255, PGSC0003DMG400000256, PGSC0003DMG400000263, PGSC0003DMG400000264, PGSC0003DMG400000265, PGSC0003DMG400000294, PGSC0003DMG400000310, PGSC0003DMG400000314, PGSC0003DMG400000317, PGSC0003DMG400000387, PGSC0003DMG400000388, PGSC0003DMG400000445, PGSC0003DMG400000471,
PGSC0003DMG400000591, PGSC0003DMG400000592, PGSC0003DMG400000645, PGSC0003DMG400000646, PGSC0003DMG400000656, PGSC0003DMG400000666, PGSC0003DMG400000677, PGSC0003DMG400000739, PGSC0003DMG400000751, PGSC0003DMG400000763, PGSC0003DMG400000769, PGSC0003DMG400000781, PGSC0003DMG400000794, PGSC0003DMG400000800, PGSC0003DMG400000854, PGSC0003DMG400000901, PGSC0003DMG400000902, PGSC0003DMG400000903, PGSC0003DMG400000904, PGSC0003DMG400000913, PGSC0003DMG400000939, PGSC0003DMG400000941, PGSC0003DMG400000945, PGSC0003DMG400000959, PGSC0003DMG400000960,
PGSC0003DMG400000969, PGSC0003DMG400000971, PGSC0003DMG400001002, PGSC0003DMG400001007, PGSC0003DMG400001009, PGSC0003DMG400001011, PGSC0003DMG400001018, PGSC0003DMG400001024, PGSC0003DMG400001026, PGSC0003DMG400001030, PGSC0003DMG400001049, PGSC0003DMG400001053, PGSC0003DMG400001055, PGSC0003DMG400001056, PGSC0003DMG400001074, PGSC0003DMG400001088, PGSC0003DMG400001106, PGSC0003DMG400001107, PGSC0003DMG400001135, PGSC0003DMG400001138, PGSC0003DMG400001142, PGSC0003DMG400001157, PGSC0003DMG400001165, PGSC0003DMG400001166, PGSC0003DMG400001168,
PGSC0003DMG400001170, PGSC0003DMG400001171, PGSC0003DMG400001172, PGSC0003DMG400001175, PGSC0003DMG400001198, PGSC0003DMG400001207, PGSC0003DMG400001215, PGSC0003DMG400001216, PGSC0003DMG400001217, PGSC0003DMG400001218, PGSC0003DMG400001220, PGSC0003DMG400001234, PGSC0003DMG400001237, PGSC0003DMG400001240, PGSC0003DMG400001268, PGSC0003DMG400001274, PGSC0003DMG400001275, PGSC0003DMG400001277, PGSC0003DMG400001282, PGSC0003DMG400001283, PGSC0003DMG400001285, PGSC0003DMG400001286, PGSC0003DMG400001303, PGSC0003DMG400001390, PGSC0003DMG400001476,
PGSC0003DMG400001480, PGSC0003DMG400001507, PGSC0003DMG400001511, PGSC0003DMG400001553, PGSC0003DMG400001558, PGSC0003DMG400001584, PGSC0003DMG400001585, PGSC0003DMG400001602, PGSC0003DMG400001603, PGSC0003DMG400001607, PGSC0003DMG400001644, PGSC0003DMG400001645, PGSC0003DMG400001648, PGSC0003DMG400001746, PGSC0003DMG400001826, PGSC0003DMG400001860, PGSC0003DMG400001878, PGSC0003DMG400001885, PGSC0003DMG400001900, PGSC0003DMG400001902, PGSC0003DMG400001925, PGSC0003DMG400001943, PGSC0003DMG400001949, PGSC0003DMG400001972, PGSC0003DMG400002003,
PGSC0003DMG400002005, PGSC0003DMG400002008, PGSC0003DMG400002010, PGSC0003DMG400002030, PGSC0003DMG400002091, PGSC0003DMG400002096, PGSC0003DMG400002097, PGSC0003DMG400002102, PGSC0003DMG400002105, PGSC0003DMG400002110, PGSC0003DMG400002117, PGSC0003DMG400002127, PGSC0003DMG400002136, PGSC0003DMG400002142, PGSC0003DMG400002159, PGSC0003DMG400002181, PGSC0003DMG400002187, PGSC0003DMG400002198, PGSC0003DMG400002216, PGSC0003DMG400002222, PGSC0003DMG400002238, PGSC0003DMG400002243, PGSC0003DMG400002247, PGSC0003DMG400002251, PGSC0003DMG400002254,
PGSC0003DMG400002266, PGSC0003DMG400002273, PGSC0003DMG400002279, PGSC0003DMG400002281, PGSC0003DMG400002285, PGSC0003DMG400002286, PGSC0003DMG400002288, PGSC0003DMG400002289, PGSC0003DMG400002296, PGSC0003DMG400002298, PGSC0003DMG400002307, PGSC0003DMG400002314, PGSC0003DMG400002315, PGSC0003DMG400002317, PGSC0003DMG400002320, PGSC0003DMG400002330, PGSC0003DMG400002332, PGSC0003DMG400002344, PGSC0003DMG400002346, PGSC0003DMG400002371, PGSC0003DMG400002373, PGSC0003DMG400002374, PGSC0003DMG400002380, PGSC0003DMG400002381, PGSC0003DMG400002382,
PGSC0003DMG400002384, PGSC0003DMG400002403, PGSC0003DMG400002406, PGSC0003DMG400002412, PGSC0003DMG400002415, PGSC0003DMG400002416, PGSC0003DMG400002432, PGSC0003DMG400002433, PGSC0003DMG400002435, PGSC0003DMG400002440, PGSC0003DMG400002443, PGSC0003DMG400002453, PGSC0003DMG400002454, PGSC0003DMG400002468, PGSC0003DMG400002477, PGSC0003DMG400002480, PGSC0003DMG400002595, PGSC0003DMG400002605, PGSC0003DMG400002611, PGSC0003DMG400002633, PGSC0003DMG400002650, PGSC0003DMG400002651, PGSC0003DMG400002666, PGSC0003DMG400002733, PGSC0003DMG400002738,
PGSC0003DMG400002744, PGSC0003DMG400002816, PGSC0003DMG400002840, PGSC0003DMG400002871, PGSC0003DMG400002905, PGSC0003DMG400002908, PGSC0003DMG400002926, PGSC0003DMG400002936, PGSC0003DMG400002938, PGSC0003DMG400002939, PGSC0003DMG400002940, PGSC0003DMG400002942, PGSC0003DMG400002956, PGSC0003DMG400002966, PGSC0003DMG400003026, PGSC0003DMG400003030, PGSC0003DMG400003031, PGSC0003DMG400003041, PGSC0003DMG400003099, PGSC0003DMG400003131, PGSC0003DMG400003165, PGSC0003DMG400003177, PGSC0003DMG400003186, PGSC0003DMG400003201, PGSC0003DMG400003202,
PGSC0003DMG400003205, PGSC0003DMG400003214, PGSC0003DMG400003230, PGSC0003DMG400003233, PGSC0003DMG400003239, PGSC0003DMG400003243, PGSC0003DMG400003245, PGSC0003DMG400003256, PGSC0003DMG400003258, PGSC0003DMG400003259, PGSC0003DMG400003262, PGSC0003DMG400003263, PGSC0003DMG400003264, PGSC0003DMG400003277, PGSC0003DMG400003301, PGSC0003DMG400003334, PGSC0003DMG400003349, PGSC0003DMG400003364, PGSC0003DMG400003365, PGSC0003DMG400003366, PGSC0003DMG400003375, PGSC0003DMG400003377, PGSC0003DMG400003395, PGSC0003DMG400003420, PGSC0003DMG400003430,
PGSC0003DMG400003434, PGSC0003DMG400003437, PGSC0003DMG400003438, PGSC0003DMG400003444, PGSC0003DMG400003453, PGSC0003DMG400003456, PGSC0003DMG400003458, PGSC0003DMG400003460, PGSC0003DMG400003472, PGSC0003DMG400003473, PGSC0003DMG400003474, PGSC0003DMG400003478, PGSC0003DMG400003493, PGSC0003DMG400003494, PGSC0003DMG400003502, PGSC0003DMG400003667, PGSC0003DMG400003669, PGSC0003DMG400003729, PGSC0003DMG400003772, PGSC0003DMG400003786, PGSC0003DMG400003800, PGSC0003DMG400003802, PGSC0003DMG400003808, PGSC0003DMG400003818, PGSC0003DMG400003819,
PGSC0003DMG400003828, PGSC0003DMG400003829, PGSC0003DMG400003834, PGSC0003DMG400003835, PGSC0003DMG400003845, PGSC0003DMG400003851, PGSC0003DMG400003853, PGSC0003DMG400003855, PGSC0003DMG400003858, PGSC0003DMG400003862, PGSC0003DMG400003877, PGSC0003DMG400003904, PGSC0003DMG400003919, PGSC0003DMG400003951, PGSC0003DMG400004034, PGSC0003DMG400004045, PGSC0003DMG400004046, PGSC0003DMG400004049, PGSC0003DMG400004050, PGSC0003DMG400004057, PGSC0003DMG400004091, PGSC0003DMG400004096, PGSC0003DMG400004110, PGSC0003DMG400004126, PGSC0003DMG400004136,
PGSC0003DMG400004137, PGSC0003DMG400004155, PGSC0003DMG400004174, PGSC0003DMG400004182, PGSC0003DMG400004187, PGSC0003DMG400004188, PGSC0003DMG400004201, PGSC0003DMG400004202, PGSC0003DMG400004203, PGSC0003DMG400004206, PGSC0003DMG400004208, PGSC0003DMG400004209, PGSC0003DMG400004213, PGSC0003DMG400004214, PGSC0003DMG400004225, PGSC0003DMG400004236, PGSC0003DMG400004237, PGSC0003DMG400004238, PGSC0003DMG400004241, PGSC0003DMG400004244, PGSC0003DMG400004245, PGSC0003DMG400004248, PGSC0003DMG400004267, PGSC0003DMG400004307, PGSC0003DMG400004320,
PGSC0003DMG400004323, PGSC0003DMG400004330, PGSC0003DMG400004345, PGSC0003DMG400004361, PGSC0003DMG400004376, PGSC0003DMG400004385, PGSC0003DMG400004391, PGSC0003DMG400004394, PGSC0003DMG400004407, PGSC0003DMG400004417, PGSC0003DMG400004420, PGSC0003DMG400004446, PGSC0003DMG400004447, PGSC0003DMG400004450, PGSC0003DMG400004455, PGSC0003DMG400004460, PGSC0003DMG400004464, PGSC0003DMG400004472, PGSC0003DMG400004476, PGSC0003DMG400004487, PGSC0003DMG400004488, PGSC0003DMG400004489, PGSC0003DMG400004494, PGSC0003DMG400004495, PGSC0003DMG400004508,
PGSC0003DMG400004512, PGSC0003DMG400004518, PGSC0003DMG400004520, PGSC0003DMG400004529, PGSC0003DMG400004530, PGSC0003DMG400004536, PGSC0003DMG400004540, PGSC0003DMG400004552, PGSC0003DMG400004556, PGSC0003DMG400004562, PGSC0003DMG400004566, PGSC0003DMG400004610, PGSC0003DMG400004664, PGSC0003DMG400004728, PGSC0003DMG400004730, PGSC0003DMG400004731, PGSC0003DMG400004732, PGSC0003DMG400004770, PGSC0003DMG400004830, PGSC0003DMG400004833, PGSC0003DMG400004841, PGSC0003DMG400004843, PGSC0003DMG400004904, PGSC0003DMG400004931, PGSC0003DMG400004950,
PGSC0003DMG400004965, PGSC0003DMG400004969, PGSC0003DMG400004970, PGSC0003DMG400004971, PGSC0003DMG400004979, PGSC0003DMG400005002, PGSC0003DMG400005025, PGSC0003DMG400005026, PGSC0003DMG400005027, PGSC0003DMG400005029, PGSC0003DMG400005043, PGSC0003DMG400005050, PGSC0003DMG400005067, PGSC0003DMG400005070, PGSC0003DMG400005073, PGSC0003DMG400005083, PGSC0003DMG400005084, PGSC0003DMG400005094, PGSC0003DMG400005096, PGSC0003DMG400005100, PGSC0003DMG400005153, PGSC0003DMG400005184, PGSC0003DMG400005209, PGSC0003DMG400005219, PGSC0003DMG400005221,
PGSC0003DMG400005230, PGSC0003DMG400005234, PGSC0003DMG400005238, PGSC0003DMG400005241, PGSC0003DMG400005243, PGSC0003DMG400005277, PGSC0003DMG400005282, PGSC0003DMG400005285, PGSC0003DMG400005298, PGSC0003DMG400005302, PGSC0003DMG400005304, PGSC0003DMG400005307, PGSC0003DMG400005308, PGSC0003DMG400005312, PGSC0003DMG400005319, PGSC0003DMG400005321, PGSC0003DMG400005340, PGSC0003DMG400005341, PGSC0003DMG400005344, PGSC0003DMG400005345, PGSC0003DMG400005348, PGSC0003DMG400005350, PGSC0003DMG400005354, PGSC0003DMG400005369, PGSC0003DMG400005370,
PGSC0003DMG400005393, PGSC0003DMG400005394, PGSC0003DMG400005396, PGSC0003DMG400005417, PGSC0003DMG400005423, PGSC0003DMG400005425, PGSC0003DMG400005427, PGSC0003DMG400005428, PGSC0003DMG400005431, PGSC0003DMG400005433, PGSC0003DMG400005437, PGSC0003DMG400005440, PGSC0003DMG400005441, PGSC0003DMG400005457, PGSC0003DMG400005460, PGSC0003DMG400005461, PGSC0003DMG400005477, PGSC0003DMG400005480, PGSC0003DMG400005481, PGSC0003DMG400005491, PGSC0003DMG400005505, PGSC0003DMG400005510, PGSC0003DMG400005511, PGSC0003DMG400005513, PGSC0003DMG400005531,
PGSC0003DMG400005537, PGSC0003DMG400005561, PGSC0003DMG400005566, PGSC0003DMG400005585, PGSC0003DMG400005586, PGSC0003DMG400005604, PGSC0003DMG400005605, PGSC0003DMG400005772, PGSC0003DMG400005790, PGSC0003DMG400005801, PGSC0003DMG400005809, PGSC0003DMG400005815, PGSC0003DMG400005853, PGSC0003DMG400005873, PGSC0003DMG400005876, PGSC0003DMG400005877, PGSC0003DMG400005879, PGSC0003DMG400005965, PGSC0003DMG400006009, PGSC0003DMG400006013, PGSC0003DMG400006015, PGSC0003DMG400006017, PGSC0003DMG400006028, PGSC0003DMG400006058, PGSC0003DMG400006070,
PGSC0003DMG400006071, PGSC0003DMG400006077, PGSC0003DMG400006095, PGSC0003DMG400006115, PGSC0003DMG400006116, PGSC0003DMG400006118, PGSC0003DMG400006119, PGSC0003DMG400006172, PGSC0003DMG400006196, PGSC0003DMG400006197, PGSC0003DMG400006215, PGSC0003DMG400006230, PGSC0003DMG400006231, PGSC0003DMG400006232, PGSC0003DMG400006250, PGSC0003DMG400006261, PGSC0003DMG400006264, PGSC0003DMG400006266, PGSC0003DMG400006269, PGSC0003DMG400006291, PGSC0003DMG400006296, PGSC0003DMG400006299, PGSC0003DMG400006343, PGSC0003DMG400006358, PGSC0003DMG400006366,
PGSC0003DMG400006376, PGSC0003DMG400006418, PGSC0003DMG400006419, PGSC0003DMG400006423, PGSC0003DMG400006433, PGSC0003DMG400006434, PGSC0003DMG400006435, PGSC0003DMG400006436, PGSC0003DMG400006455, PGSC0003DMG400006468, PGSC0003DMG400006470, PGSC0003DMG400006484, PGSC0003DMG400006489, PGSC0003DMG400006499, PGSC0003DMG400006501, PGSC0003DMG400006505, PGSC0003DMG400006510, PGSC0003DMG400006514, PGSC0003DMG400006515, PGSC0003DMG400006519, PGSC0003DMG400006526, PGSC0003DMG400006527, PGSC0003DMG400006529, PGSC0003DMG400006534, PGSC0003DMG400006537,
PGSC0003DMG400006540, PGSC0003DMG400006544, PGSC0003DMG400006549, PGSC0003DMG400006553, PGSC0003DMG400006566, PGSC0003DMG400006571, PGSC0003DMG400006576, PGSC0003DMG400006577, PGSC0003DMG400006597, PGSC0003DMG400006612, PGSC0003DMG400006625, PGSC0003DMG400006626, PGSC0003DMG400006630, PGSC0003DMG400006637, PGSC0003DMG400006638, PGSC0003DMG400006647, PGSC0003DMG400006652, PGSC0003DMG400006657, PGSC0003DMG400006675, PGSC0003DMG400006699, PGSC0003DMG400006717, PGSC0003DMG400006719, PGSC0003DMG400006720, PGSC0003DMG400006724, PGSC0003DMG400006728,
PGSC0003DMG400006738, PGSC0003DMG400006762, PGSC0003DMG400006788, PGSC0003DMG400006797, PGSC0003DMG400006811, PGSC0003DMG400006837, PGSC0003DMG400006886, PGSC0003DMG400006889, PGSC0003DMG400006891, PGSC0003DMG400006898, PGSC0003DMG400006932, PGSC0003DMG400006953, PGSC0003DMG400006957, PGSC0003DMG400006982, PGSC0003DMG400006986, PGSC0003DMG400006996, PGSC0003DMG400007003, PGSC0003DMG400007005, PGSC0003DMG400007009, PGSC0003DMG400007040, PGSC0003DMG400007042, PGSC0003DMG400007045, PGSC0003DMG400007076, PGSC0003DMG400007108, PGSC0003DMG400007109,
PGSC0003DMG400007120, PGSC0003DMG400007220, PGSC0003DMG400007248, PGSC0003DMG400007249, PGSC0003DMG400007250, PGSC0003DMG400007251, PGSC0003DMG400007254, PGSC0003DMG400007269, PGSC0003DMG400007270, PGSC0003DMG400007271, PGSC0003DMG400007342, PGSC0003DMG400007357, PGSC0003DMG400007364, PGSC0003DMG400007369, PGSC0003DMG400007423, PGSC0003DMG400007438, PGSC0003DMG400007443, PGSC0003DMG400007445, PGSC0003DMG400007449, PGSC0003DMG400007464, PGSC0003DMG400007472, PGSC0003DMG400007479, PGSC0003DMG400007485, PGSC0003DMG400007491, PGSC0003DMG400007493,
PGSC0003DMG400007495, PGSC0003DMG400007543, PGSC0003DMG400007546, PGSC0003DMG400007549, PGSC0003DMG400007550, PGSC0003DMG400007574, PGSC0003DMG400007579, PGSC0003DMG400007580, PGSC0003DMG400007583, PGSC0003DMG400007589, PGSC0003DMG400007590, PGSC0003DMG400007617, PGSC0003DMG400007627, PGSC0003DMG400007642, PGSC0003DMG400007645, PGSC0003DMG400007650, PGSC0003DMG400007652, PGSC0003DMG400007663, PGSC0003DMG400007666, PGSC0003DMG400007667, PGSC0003DMG400007668, PGSC0003DMG400007671, PGSC0003DMG400007673, PGSC0003DMG400007674, PGSC0003DMG400007675,
PGSC0003DMG400007688, PGSC0003DMG400007702, PGSC0003DMG400007712, PGSC0003DMG400007721, PGSC0003DMG400007725, PGSC0003DMG400007742, PGSC0003DMG400007751, PGSC0003DMG400007753, PGSC0003DMG400007764, PGSC0003DMG400007766, PGSC0003DMG400007767, PGSC0003DMG400007768, PGSC0003DMG400007824, PGSC0003DMG400007846, PGSC0003DMG400007916, PGSC0003DMG400007917, PGSC0003DMG400007920, PGSC0003DMG400007925, PGSC0003DMG400007980, PGSC0003DMG400008035, PGSC0003DMG400008043, PGSC0003DMG400008073, PGSC0003DMG400008126, PGSC0003DMG400008185, PGSC0003DMG400008198,
PGSC0003DMG400008214, PGSC0003DMG400008215, PGSC0003DMG400008216, PGSC0003DMG400008217, PGSC0003DMG400008219, PGSC0003DMG400008245, PGSC0003DMG400008246, PGSC0003DMG400008249, PGSC0003DMG400008258, PGSC0003DMG400008276, PGSC0003DMG400008278, PGSC0003DMG400008280, PGSC0003DMG400008291, PGSC0003DMG400008293, PGSC0003DMG400008324, PGSC0003DMG400008325, PGSC0003DMG400008326, PGSC0003DMG400008330, PGSC0003DMG400008335, PGSC0003DMG400008341, PGSC0003DMG400008382, PGSC0003DMG400008406, PGSC0003DMG400008410, PGSC0003DMG400008411, PGSC0003DMG400008423,
PGSC0003DMG400008430, PGSC0003DMG400008469, PGSC0003DMG400008476, PGSC0003DMG400008507, PGSC0003DMG400008521, PGSC0003DMG400008526, PGSC0003DMG400008527, PGSC0003DMG400008529, PGSC0003DMG400008559, PGSC0003DMG400008606, PGSC0003DMG400008607, PGSC0003DMG400008620, PGSC0003DMG400008626, PGSC0003DMG400008637, PGSC0003DMG400008645, PGSC0003DMG400008656, PGSC0003DMG400008658, PGSC0003DMG400008662, PGSC0003DMG400008666, PGSC0003DMG400008667, PGSC0003DMG400008668, PGSC0003DMG400008694, PGSC0003DMG400008695, PGSC0003DMG400008700, PGSC0003DMG400008704,
PGSC0003DMG400008733, PGSC0003DMG400008745, PGSC0003DMG400008748, PGSC0003DMG400008762, PGSC0003DMG400008775, PGSC0003DMG400008788, PGSC0003DMG400008793, PGSC0003DMG400008808, PGSC0003DMG400008905, PGSC0003DMG400008906, PGSC0003DMG400008974, PGSC0003DMG400009059, PGSC0003DMG400009099, PGSC0003DMG400009113, PGSC0003DMG400009134, PGSC0003DMG400009169, PGSC0003DMG400009170, PGSC0003DMG400009198, PGSC0003DMG400009232, PGSC0003DMG400009241, PGSC0003DMG400009250, PGSC0003DMG400009252, PGSC0003DMG400009253, PGSC0003DMG400009258, PGSC0003DMG400009272,
PGSC0003DMG400009275, PGSC0003DMG400009281, PGSC0003DMG400009287, PGSC0003DMG400009288, PGSC0003DMG400009325, PGSC0003DMG400009326, PGSC0003DMG400009370, PGSC0003DMG400009373, PGSC0003DMG400009437, PGSC0003DMG400009462, PGSC0003DMG400009464, PGSC0003DMG400009476, PGSC0003DMG400009488, PGSC0003DMG400009492, PGSC0003DMG400009504, PGSC0003DMG400009521, PGSC0003DMG400009523, PGSC0003DMG400009524, PGSC0003DMG400009547, PGSC0003DMG400009568, PGSC0003DMG400009573, PGSC0003DMG400009575, PGSC0003DMG400009578, PGSC0003DMG400009594, PGSC0003DMG400009608,
PGSC0003DMG400009609, PGSC0003DMG400009616, PGSC0003DMG400009624, PGSC0003DMG400009625, PGSC0003DMG400009626, PGSC0003DMG400009627, PGSC0003DMG400009634, PGSC0003DMG400009642, PGSC0003DMG400009645, PGSC0003DMG400009653, PGSC0003DMG400009654, PGSC0003DMG400009678, PGSC0003DMG400009680, PGSC0003DMG400009681, PGSC0003DMG400009685, PGSC0003DMG400009691, PGSC0003DMG400009692, PGSC0003DMG400009701, PGSC0003DMG400009721, PGSC0003DMG400009722, PGSC0003DMG400009723, PGSC0003DMG400009733, PGSC0003DMG400009734, PGSC0003DMG400009747, PGSC0003DMG400009750,
PGSC0003DMG400009751, PGSC0003DMG400009765, PGSC0003DMG400009770, PGSC0003DMG400009771, PGSC0003DMG400009778, PGSC0003DMG400009784, PGSC0003DMG400009786, PGSC0003DMG400009787, PGSC0003DMG400009798, PGSC0003DMG400009800, PGSC0003DMG400009802, PGSC0003DMG400009805, PGSC0003DMG400009824, PGSC0003DMG400009837, PGSC0003DMG400009839, PGSC0003DMG400009845, PGSC0003DMG400009851, PGSC0003DMG400009852, PGSC0003DMG400009853, PGSC0003DMG400009962, PGSC0003DMG400010016, PGSC0003DMG400010048, PGSC0003DMG400010062, PGSC0003DMG400010087, PGSC0003DMG400010102,
PGSC0003DMG400010113, PGSC0003DMG400010114, PGSC0003DMG400010129, PGSC0003DMG400010133, PGSC0003DMG400010135, PGSC0003DMG400010139, PGSC0003DMG400010140, PGSC0003DMG400010179, PGSC0003DMG400010186, PGSC0003DMG400010188, PGSC0003DMG400010189, PGSC0003DMG400010192, PGSC0003DMG400010206, PGSC0003DMG400010213, PGSC0003DMG400010241, PGSC0003DMG400010253, PGSC0003DMG400010271, PGSC0003DMG400010272, PGSC0003DMG400010283, PGSC0003DMG400010286, PGSC0003DMG400010303, PGSC0003DMG400010307, PGSC0003DMG400010308, PGSC0003DMG400010321, PGSC0003DMG400010337,
PGSC0003DMG400010345, PGSC0003DMG400010359, PGSC0003DMG400010366, PGSC0003DMG400010379, PGSC0003DMG400010395, PGSC0003DMG400010418, PGSC0003DMG400010419, PGSC0003DMG400010420, PGSC0003DMG400010421, PGSC0003DMG400010444, PGSC0003DMG400010473, PGSC0003DMG400010482, PGSC0003DMG400010500, PGSC0003DMG400010501, PGSC0003DMG400010502, PGSC0003DMG400010506, PGSC0003DMG400010508, PGSC0003DMG400010510, PGSC0003DMG400010563, PGSC0003DMG400010564, PGSC0003DMG400010566, PGSC0003DMG400010590, PGSC0003DMG400010605, PGSC0003DMG400010606, PGSC0003DMG400010648,
PGSC0003DMG400010649, PGSC0003DMG400010662, PGSC0003DMG400010694, PGSC0003DMG400010699, PGSC0003DMG400010716, PGSC0003DMG400010723, PGSC0003DMG400010752, PGSC0003DMG400010775, PGSC0003DMG400010787, PGSC0003DMG400010791, PGSC0003DMG400010795, PGSC0003DMG400010806, PGSC0003DMG400010807, PGSC0003DMG400010808, PGSC0003DMG400010816, PGSC0003DMG400010844, PGSC0003DMG400010845, PGSC0003DMG400010850, PGSC0003DMG400010851, PGSC0003DMG400010858, PGSC0003DMG400010862, PGSC0003DMG400010864, PGSC0003DMG400010867, PGSC0003DMG400010877, PGSC0003DMG400010887,
PGSC0003DMG400010901, PGSC0003DMG400010902, PGSC0003DMG400010904, PGSC0003DMG400010909, PGSC0003DMG400010911, PGSC0003DMG400010915, PGSC0003DMG400010916, PGSC0003DMG400010920, PGSC0003DMG400010923, PGSC0003DMG400010927, PGSC0003DMG400010938, PGSC0003DMG400010945, PGSC0003DMG400010948, PGSC0003DMG400010949, PGSC0003DMG400010958, PGSC0003DMG400010966, PGSC0003DMG400010967, PGSC0003DMG400010968, PGSC0003DMG400010969, PGSC0003DMG400010977, PGSC0003DMG400011107, PGSC0003DMG400011113, PGSC0003DMG400011116, PGSC0003DMG400011125, PGSC0003DMG400011128,
PGSC0003DMG400011129, PGSC0003DMG400011130, PGSC0003DMG400011134, PGSC0003DMG400011143, PGSC0003DMG400011149, PGSC0003DMG400011185, PGSC0003DMG400011214, PGSC0003DMG400011221, PGSC0003DMG400011228, PGSC0003DMG400011231, PGSC0003DMG400011232, PGSC0003DMG400011299, PGSC0003DMG400011307, PGSC0003DMG400011343, PGSC0003DMG400011347, PGSC0003DMG400011356, PGSC0003DMG400011404, PGSC0003DMG400011408, PGSC0003DMG400011409, PGSC0003DMG400011411, PGSC0003DMG400011453, PGSC0003DMG400011459, PGSC0003DMG400011465, PGSC0003DMG400011484, PGSC0003DMG400011488,
PGSC0003DMG400011489, PGSC0003DMG400011490, PGSC0003DMG400011515, PGSC0003DMG400011533, PGSC0003DMG400011564, PGSC0003DMG400011565, PGSC0003DMG400011569, PGSC0003DMG400011573, PGSC0003DMG400011600, PGSC0003DMG400011614, PGSC0003DMG400011615, PGSC0003DMG400011623, PGSC0003DMG400011629, PGSC0003DMG400011637, PGSC0003DMG400011638, PGSC0003DMG400011661, PGSC0003DMG400011662, PGSC0003DMG400011664, PGSC0003DMG400011677, PGSC0003DMG400011678, PGSC0003DMG400011695, PGSC0003DMG400011704, PGSC0003DMG400011715, PGSC0003DMG400011721, PGSC0003DMG400011724,
PGSC0003DMG400011739, PGSC0003DMG400011748, PGSC0003DMG400011755, PGSC0003DMG400011760, PGSC0003DMG400011764, PGSC0003DMG400011789, PGSC0003DMG400011817, PGSC0003DMG400011820, PGSC0003DMG400011827, PGSC0003DMG400011831, PGSC0003DMG400011857, PGSC0003DMG400011858, PGSC0003DMG400011871, PGSC0003DMG400011892, PGSC0003DMG400011894, PGSC0003DMG400011895, PGSC0003DMG400011927, PGSC0003DMG400011942, PGSC0003DMG400011968, PGSC0003DMG400011969, PGSC0003DMG400011975, PGSC0003DMG400011981, PGSC0003DMG400011984, PGSC0003DMG400012004, PGSC0003DMG400012005,
PGSC0003DMG400012033, PGSC0003DMG400012035, PGSC0003DMG400012037, PGSC0003DMG400012042, PGSC0003DMG400012049, PGSC0003DMG400012054, PGSC0003DMG400012061, PGSC0003DMG400012074, PGSC0003DMG400012075, PGSC0003DMG400012078, PGSC0003DMG400012079, PGSC0003DMG400012091, PGSC0003DMG400012092, PGSC0003DMG400012094, PGSC0003DMG400012108, PGSC0003DMG400012145, PGSC0003DMG400012177, PGSC0003DMG400012363, PGSC0003DMG400012364, PGSC0003DMG400012365, PGSC0003DMG400012366, PGSC0003DMG400012372, PGSC0003DMG400012379, PGSC0003DMG400012384, PGSC0003DMG400012385,
PGSC0003DMG400012424, PGSC0003DMG400012502, PGSC0003DMG400012530, PGSC0003DMG400012532, PGSC0003DMG400012533, PGSC0003DMG400012595, PGSC0003DMG400012597, PGSC0003DMG400012617, PGSC0003DMG400012638, PGSC0003DMG400012645, PGSC0003DMG400012698, PGSC0003DMG400012717, PGSC0003DMG400012733, PGSC0003DMG400012747, PGSC0003DMG400012778, PGSC0003DMG400012779, PGSC0003DMG400012780, PGSC0003DMG400012788, PGSC0003DMG400012831, PGSC0003DMG400012845, PGSC0003DMG400012868, PGSC0003DMG400012894, PGSC0003DMG400012904, PGSC0003DMG400012914, PGSC0003DMG400012921,
PGSC0003DMG400012924, PGSC0003DMG400012925, PGSC0003DMG400012928, PGSC0003DMG400012935, PGSC0003DMG400012943, PGSC0003DMG400012946, PGSC0003DMG400012948, PGSC0003DMG400012950, PGSC0003DMG400012954, PGSC0003DMG400012959, PGSC0003DMG400012960, PGSC0003DMG400012976, PGSC0003DMG400012994, PGSC0003DMG400012998, PGSC0003DMG400013005, PGSC0003DMG400013032, PGSC0003DMG400013036, PGSC0003DMG400013038, PGSC0003DMG400013043, PGSC0003DMG400013044, PGSC0003DMG400013045, PGSC0003DMG400013049, PGSC0003DMG400013052, PGSC0003DMG400013055, PGSC0003DMG400013057,
PGSC0003DMG400013059, PGSC0003DMG400013064, PGSC0003DMG400013069, PGSC0003DMG400013070, PGSC0003DMG400013071, PGSC0003DMG400013072, PGSC0003DMG400013084, PGSC0003DMG400013085, PGSC0003DMG400013100, PGSC0003DMG400013120, PGSC0003DMG400013124, PGSC0003DMG400013128, PGSC0003DMG400013137, PGSC0003DMG400013138, PGSC0003DMG400013141, PGSC0003DMG400013170, PGSC0003DMG400013171, PGSC0003DMG400013190, PGSC0003DMG400013191, PGSC0003DMG400013197, PGSC0003DMG400013204, PGSC0003DMG400013212, PGSC0003DMG400013216, PGSC0003DMG400013229, PGSC0003DMG400013272,
PGSC0003DMG400013359, PGSC0003DMG400013360, PGSC0003DMG400013367, PGSC0003DMG400013370, PGSC0003DMG400013374, PGSC0003DMG400013471, PGSC0003DMG400013487, PGSC0003DMG400013496, PGSC0003DMG400013507, PGSC0003DMG400013513, PGSC0003DMG400013527, PGSC0003DMG400013528, PGSC0003DMG400013533, PGSC0003DMG400013554, PGSC0003DMG400013583, PGSC0003DMG400013586, PGSC0003DMG400013591, PGSC0003DMG400013592, PGSC0003DMG400013599, PGSC0003DMG400013601, PGSC0003DMG400013614, PGSC0003DMG400013620, PGSC0003DMG400013625, PGSC0003DMG400013662, PGSC0003DMG400013673,
PGSC0003DMG400013706, PGSC0003DMG400013726, PGSC0003DMG400013727, PGSC0003DMG400013728, PGSC0003DMG400013760, PGSC0003DMG400013773, PGSC0003DMG400013774, PGSC0003DMG400013784, PGSC0003DMG400013788, PGSC0003DMG400013790, PGSC0003DMG400013812, PGSC0003DMG400013818, PGSC0003DMG400013823, PGSC0003DMG400013838, PGSC0003DMG400013840, PGSC0003DMG400013844, PGSC0003DMG400013851, PGSC0003DMG400013852, PGSC0003DMG400013853, PGSC0003DMG400013860, PGSC0003DMG400013861, PGSC0003DMG400013869, PGSC0003DMG400013872, PGSC0003DMG400013912, PGSC0003DMG400013938,
PGSC0003DMG400013945, PGSC0003DMG400013959, PGSC0003DMG400013960, PGSC0003DMG400013964, PGSC0003DMG400013969, PGSC0003DMG400013987, PGSC0003DMG400013988, PGSC0003DMG400013996, PGSC0003DMG400014002, PGSC0003DMG400014006, PGSC0003DMG400014023, PGSC0003DMG400014025, PGSC0003DMG400014038, PGSC0003DMG400014056, PGSC0003DMG400014072, PGSC0003DMG400014077, PGSC0003DMG400014080, PGSC0003DMG400014081, PGSC0003DMG400014082, PGSC0003DMG400014087, PGSC0003DMG400014103, PGSC0003DMG400014118, PGSC0003DMG400014126, PGSC0003DMG400014211, PGSC0003DMG400014247,
PGSC0003DMG400014257, PGSC0003DMG400014258, PGSC0003DMG400014260, PGSC0003DMG400014285, PGSC0003DMG400014286, PGSC0003DMG400014300, PGSC0003DMG400014332, PGSC0003DMG400014334, PGSC0003DMG400014352, PGSC0003DMG400014358, PGSC0003DMG400014363, PGSC0003DMG400014365, PGSC0003DMG400014366, PGSC0003DMG400014367, PGSC0003DMG400014368, PGSC0003DMG400014385, PGSC0003DMG400014412, PGSC0003DMG400014416, PGSC0003DMG400014438, PGSC0003DMG400014500, PGSC0003DMG400014519, PGSC0003DMG400014522, PGSC0003DMG400014531, PGSC0003DMG400014534, PGSC0003DMG400014536,
PGSC0003DMG400014538, PGSC0003DMG400014583, PGSC0003DMG400014587, PGSC0003DMG400014588, PGSC0003DMG400014591, PGSC0003DMG400014596, PGSC0003DMG400014630, PGSC0003DMG400014651, PGSC0003DMG400014666, PGSC0003DMG400014669, PGSC0003DMG400014684, PGSC0003DMG400014685, PGSC0003DMG400014687, PGSC0003DMG400014729, PGSC0003DMG400014741, PGSC0003DMG400014746, PGSC0003DMG400014749, PGSC0003DMG400014751, PGSC0003DMG400014761, PGSC0003DMG400014782, PGSC0003DMG400014786, PGSC0003DMG400014840, PGSC0003DMG400014842, PGSC0003DMG400014861, PGSC0003DMG400014865,
PGSC0003DMG400014888, PGSC0003DMG400014890, PGSC0003DMG400014909, PGSC0003DMG400014910, PGSC0003DMG400014927, PGSC0003DMG400014930, PGSC0003DMG400014949, PGSC0003DMG400014951, PGSC0003DMG400014960, PGSC0003DMG400014961, PGSC0003DMG400014965, PGSC0003DMG400014969, PGSC0003DMG400014973, PGSC0003DMG400014977, PGSC0003DMG400014982, PGSC0003DMG400014983, PGSC0003DMG400014986, PGSC0003DMG400015017, PGSC0003DMG400015023, PGSC0003DMG400015026, PGSC0003DMG400015027, PGSC0003DMG400015031, PGSC0003DMG400015036, PGSC0003DMG400015037, PGSC0003DMG400015038

MapMan bin: not assigned
Identifier: 35
Child terms with annotated genes: not assigned > not annotated (37443)
